L-serine biosynthesis in Sporosarcina luteola

Class: Amino-acid biosynthesis. Proteins placed by automatic annotation (unreviewed entries).

Sub-pathway: L-serine from 3-phospho-D-glycerate
Step 1 of 3: phosphoglycerate dehydrogenase (EC 1.1.1.95); 2-oxoglutarate reductase (EC 1.1.1.399). Genes: serA (SLU01_23610, A0A511Z9B9)
  (2R)-3-phosphoglycerate + NAD(+) = 3-phosphooxypyruvate + NADH + H(+) [RHEA:12641]
  (R)-2-hydroxyglutarate + NAD(+) = 2-oxoglutarate + NADH + H(+) [RHEA:49612]
